Pathway: Pantothenate and CoA biosynthesis - Candidatus Methanoplasma termitum
KEGG pathway mear00770
Organism: Candidatus Methanoplasma termitum (Prokaryotes > Archaea > Thermoplasmatota > Methanoplasma)
The steps and any description are KEGG's general ones. This genome's genes are matched to them by orthology.
Class: Metabolism > Metabolism of cofactors and vitamins

[Coenzyme A biosynthesis, archaea, 2-oxoisovalerate => 4-phosphopantoate => CoA (module M00914, partly present)]
Step 1: 3-Methyl-2-oxobutanoic acid => 2-Dehydropantoate. Reaction R01226. No gene is listed for this step.
Step 2: 2-Dehydropantoate <=> (R)-Pantoate. Reaction R02472. No gene is listed for this step.
Step 3: (R)-Pantoate => (R)-4-Phosphopantoate. ATP + (R)-Pantoate <=> ADP + (R)-4-Phosphopantoate (R09378, EC 2.7.1.169). Catalysed by pantoate kinase: Mpt1_c13360.
Step 4: (R)-4-Phosphopantoate => D-4'-Phosphopantothenate. ATP + (R)-4-Phosphopantoate + beta-Alanine <=> AMP + Diphosphate + D-4'-Phosphopantothenate (R09379, EC 6.3.2.36). Catalysed by 4-phosphopantoate---beta-alanine ligase: Mpt1_c11920.
Step 5: D-4'-Phosphopantothenate => (R)-4'-Phosphopantothenoyl-L-cysteine. CTP + D-4'-Phosphopantothenate + L-Cysteine <=> CMP + Diphosphate + (R)-4'-Phosphopantothenoyl-L-cysteine (R04231, EC 6.3.2.5). Catalysed by phosphopantothenoylcysteine decarboxylase / phosphopantothenate---cysteine ligase: Mpt1_c13370.
Step 6: (R)-4'-Phosphopantothenoyl-L-cysteine => Pantetheine 4'-phosphate. (R)-4'-Phosphopantothenoyl-L-cysteine <=> Pantetheine 4'-phosphate + CO2 (R03269, EC 4.1.1.36). Catalysed by phosphopantothenoylcysteine decarboxylase / phosphopantothenate---cysteine ligase: Mpt1_c13370.
Step 7: Pantetheine 4'-phosphate <=> Dephospho-CoA. ATP + Pantetheine 4'-phosphate <=> Diphosphate + Dephospho-CoA (R03035, EC 2.7.7.3). Catalysed by pantetheine-phosphate adenylyltransferase: coaD (Mpt1_c04930).
Step 8: Dephospho-CoA => CoA. GTP + Dephospho-CoA <=> GDP + CoA (R12608, EC 2.7.1.237). Catalysed by GTP-dependent dephospho-CoA kinase: Mpt1_c03740.

[Further reactions]
  L-Valine <=> 3-Methyl-2-oxobutanoic acid. L-Valine + 2-Oxoglutarate <=> 3-Methyl-2-oxobutanoic acid + L-Glutamate (R01214, EC 2.6.1.42). Catalysed by branched-chain amino acid aminotransferase: Mpt1_c11520.
  L-Aspartate => beta-Alanine. L-Aspartate <=> beta-Alanine + CO2 (R00489, EC 4.1.1.11). Catalysed by aspartate 1-decarboxylase: panD (Mpt1_c07750).
  Pyruvate => (S)-2-Acetolactate. (S)-2-Acetolactate + CO2 <=> 2 Pyruvate (R00226, EC 2.2.1.6). Catalysed by acetolactate synthase I/II/III large subunit: iolD (Mpt1_c00920); acetolactate synthase I/III small subunit: Mpt1_c11510.
  (S)-2-Acetolactate => (R)-2,3-Dihydroxy-3-methylbutanoate. (R)-2,3-Dihydroxy-3-methylbutanoate + NADP+ <=> (S)-2-Acetolactate + NADPH + H+ (R04439, EC 1.1.1.86). Catalysed by ketol-acid reductoisomerase: ilvC (Mpt1_c00940).
  (R)-2,3-Dihydroxy-3-methylbutanoate => 3-Methyl-2-oxobutanoic acid. (R)-2,3-Dihydroxy-3-methylbutanoate <=> 3-Methyl-2-oxobutanoic acid + H2O (R04441, EC 4.2.1.9). Catalysed by dihydroxy-acid dehydratase: ilvD (Mpt1_c00760).

[Modules complete in this genome]
  Valine/isoleucine biosynthesis, pyruvate => valine / 2-oxobutanoate => isoleucine (M00019)
